# Protein homeostasis > proteolysis > serine-type peptidase activities > chloroplast Clp-type protease complex > chaperone component ClpC

Organism: Chenopodium quinoa
Source: MapMan bin assignment (PLAZA 5.0)

Genes assigned to this bin (5):
- LOC110684004 (ATP-dependent Clp protease ATP-binding subunit ClpA homolog CD4B, chloroplastic)
- AUR62011204
- LOC110725563 (ATP-dependent Clp protease ATP-binding subunit ClpA homolog, chloroplastic-like)
- AUR62034768
- LOC110684003 (ATP-dependent Clp protease ATP-binding subunit ClpA homolog CD4B, chloroplastic-like)

Identifier: 19.4.2.9.4
Parent bin: Protein homeostasis > proteolysis > serine-type peptidase activities > chloroplast Clp-type protease complex
